1,4-dihydroxy-2-naphthoate biosynthesis in Anoxybacillus ayderensis

Class: Quinol/quinone metabolism. Proteins placed by automatic annotation (unreviewed entries).

Sub-pathway: 1,4-dihydroxy-2-naphthoate from chorismate
Step 1 of 7: isochorismate synthase (EC 5.4.4.2). Genes: menF (JV16_01158, A0A0D0HMU6)
  chorismate = isochorismate [RHEA:18985]
Step 2 of 7: 2-succinyl-5-enolpyruvyl-6-hydroxy-3-cyclohexene-1-carboxylic-acid synthase (EC 2.2.1.9). Genes: menD (JV16_01159, A0A0D0G7W4)
  isochorismate + 2-oxoglutarate + H(+) = 5-enolpyruvoyl-6-hydroxy-2-succinyl-cyclohex-3-ene-1-carboxylate + CO2 [RHEA:25593]
Step 3 of 7: 2-succinyl-6-hydroxy-2,4-cyclohexadiene-1-carboxylate synthase (EC 4.2.99.20). Genes: menH (JV16_01160, A0A0D0H0A9)
  5-enolpyruvoyl-6-hydroxy-2-succinyl-cyclohex-3-ene-1-carboxylate = (1R,6R)-6-hydroxy-2-succinyl-cyclohexa-2,4-diene-1-carboxylate + pyruvate [RHEA:25597]
Step 4 of 7: o-succinylbenzoate synthase (EC 4.2.1.113). Genes: menC (JV16_02119, A0A0D0HRZ6)
  (1R,6R)-6-hydroxy-2-succinyl-cyclohexa-2,4-diene-1-carboxylate = 2-succinylbenzoate + H2O [RHEA:10196]
Step 5 of 7: o-succinylbenzoate--CoA ligase (EC 6.2.1.26). Genes: menE (JV16_01162, A0A0D0HUJ3)
  2-succinylbenzoate + ATP + CoA = 2-succinylbenzoyl-CoA + AMP + diphosphate [RHEA:17009]
Step 6 of 7: 1,4-dihydroxy-2-naphthoyl-CoA synthase (EC 4.1.3.36). Genes: menB (JV16_01161, A0A0D0HQC5)
  2-succinylbenzoyl-CoA + H(+) = 1,4-dihydroxy-2-naphthoyl-CoA + H2O [RHEA:26562]
